Glutamine biosynthesis in Pigmentiphaga H8

Genome GCF_003854895.1 (Betaproteobacteria); 6 of 6 orthologous groups present.

- GdhA, Glutamate dehydrogenase (COG0334; EC 1.4.1.2;EC 1.4.1.4): EGT29_RS19530 (WP_202865552.1, 447 aa)
- GlnA, Glutamine synthetase (COG0174; EC 6.3.1.2): EGT29_RS09150 (WP_124688730.1, 481 aa), EGT29_RS11400 (WP_124689104.1, 470 aa)
- GltB1, Glutamate synthase domain 1 (COG0067; EC 1.4.1.13): EGT29_RS24920 (WP_124691519.1, 1594 aa)
- GltB2, Glutamate synthase domain 2 (COG0069; EC 1.4.1.13): EGT29_RS06595 (WP_124688268.1, 541 aa), EGT29_RS24920 (WP_124691519.1, 1594 aa)
- GltB3, Glutamate synthase domain 3 (COG0070; EC 1.4.1.13): EGT29_RS24920 (WP_124691519.1, 1594 aa)
- GltD, NADPH-dependent glutamate synthase small chain (COG0493; EC 1.4.1.13): EGT29_RS24915 (WP_124691518.1, 489 aa)
